Pathway: Tyrosine metabolism - Rhodoferax antarcticus
KEGG pathway rac00350
Organism: Rhodoferax antarcticus (Prokaryotes > Bacteria > Betaproteobacteria > Rhodoferax)
Derived from the reference map by orthology, which does not show that the pathway is active here.
Only part of this genome's gene assignments is listed here.
Class: Metabolism > Amino acid metabolism

## Reactions
* L-Tyrosine <=> 3-(4-Hydroxyphenyl)pyruvate. L-Tyrosine + 2-Oxoglutarate <=> 3-(4-Hydroxyphenyl)pyruvate + L-Glutamate (R00734, EC 2.6.1.9). Catalysed by histidinol-phosphate aminotransferase: RA876_15090.
* 3-Fumarylpyruvate => Pyruvate + Fumarate. 3-Fumarylpyruvate + H2O <=> Fumarate + Pyruvate (R01085, EC 3.7.1.20). Catalysed by fumarylpyruvate hydrolase: RA876_06775.
* Succinate semialdehyde => Succinate. Succinate semialdehyde + NAD+ + H2O <=> Succinate + NADH + H+ (R00713, EC 1.2.1.16). Catalysed by succinate-semialdehyde dehydrogenase / glutarate-semialdehyde dehydrogenase: gabD (RA876_11325).
* Succinate semialdehyde => Succinate. Succinate semialdehyde + NADP+ + H2O <=> Succinate + NADPH + H+ (R00714, EC 1.2.1.16, 1.2.1.79). Catalysed by succinate-semialdehyde dehydrogenase / glutarate-semialdehyde dehydrogenase: gabD.
